Glyoxylate Metabolism in Erwinia persicina NBRC 102418
Subsystem of EMBL GEMs Erwinia persicina NBRC 102418, a genome-scale metabolic model of Erwinia persicina NBRC 102418. It holds 3 reactions and 4 genes.
The model file names no subsystems; reactions are grouped by the subsystem or pathway that their identifiers have in BiGG, VMH, KEGG or MetaCyc, so a group may be only a fragment of its pathway.

1. Glycerate kinase, EC 2.7.1.31
   ATP + (R)-Glycerate → 3-Phospho-D-glycerate + ADP + H+  (cytosol)
   Genes: WP_062742731.1

2. Glycolate dehydrogenase (NAD), EC 1.1.1.79
   Glyoxylate + H+ + NADH → Glycolate + NAD+  (cytosol)
   Genes: WP_062743216.1 or WP_062744070.1 or WP_062746401.1

3. Glycolate dehydrogenase (NADP), EC 1.1.1.79
   Glyoxylate + H+ + NADPH → Glycolate + NADP+  (cytosol)
   Genes: WP_062744070.1 or WP_062746401.1